# Cell wall organisation > pectin > homogalacturonan > modification and degradation > pectin methylesterase

Organism: Miscanthus sinensis
Source: MapMan bin assignment (PLAZA 5.0)

Genes assigned to this bin (68):
Misin05G142000, Misin13G123700, Misin07G548000, Misin10G184700, Misin12G182200, Misin06G292000, Misin04G353400, Misin12G178200, Misin05G298000, Misin01G389200, Misin06G090000, Misin16G207300, Misin02G135200, Misin11G231700, Misin06G153700, Misin06G129600, MisinT384600, Misin05G115500, Misin08G124700, Misin03G177300, Misin05G009400, Misin02G374300, Misin07G120600, Misin12G245500, Misin01G032200,
Misin14G129700, Misin17G102100, Misin04G392500, Misin06G210700, Misin10G063000, Misin12G104900, Misin01G334700, Misin06G252700, Misin05G272800, MisinT299400, Misin04G378200, Misin02G221900, Misin03G330400, Misin07G137900, Misin13G051100, Misin11G085100, Misin01G468800, Misin06G346700, Misin17G206900, Misin05G161300, MisinT483000, Misin06G129300, Misin16G127400, Misin03G311800, Misin02G316500,
Misin14G128800, Misin07G547800, Misin19G064500, Misin07G294500, Misin01G229200, MisinT418000, Misin11G095500, Misin05G351600, Misin06G123900, Misin06G123800, Misin04G195900, Misin08G287200, Misin07G516000, Misin18G059800, Misin12G085200, Misin05G200800, Misin07G294600, Misin02G461800

Identifier: 21.3.1.2.1
Parent bin: Cell wall organisation > pectin > homogalacturonan > modification and degradation
